Urea degradation in Laetiporus sulphureus 93-53

Class: Nitrogen metabolism. Proteins placed by automatic annotation (unreviewed entries).

Sub-pathway: CO(2) and NH(3) from urea (urease route)
Step 1 of 1: urease (EC 3.5.1.5). Genes: LAESUDRAFT_724667 (A0A165ESS3)
  urea + 2 H2O + H(+) = hydrogencarbonate + 2 NH4(+) [RHEA:20557]
